Heme O biosynthesis in Photorhabdus khanii NC19

Class: Porphyrin-containing compound metabolism. Proteins placed by automatic annotation (unreviewed entries).

Sub-pathway: heme O from protoheme
Step 1 of 1: heme o synthase (EC 2.5.1.141). Genes: cyoE (PTE_00245, W3VB05)
  heme b + (2E,6E)-farnesyl diphosphate + H2O = Fe(II)-heme o + diphosphate [RHEA:28070]
